MapMan bin: Chromatin organisation > nucleosome remodeling > SWI/SNF chromatin remodeling complexes > BAF-type modules > component BCL7B
Species: Punica granatum
Database: MapMan bin assignment (PLAZA 5.0)
Identifier: 12.4.1.2.3
Parent bin: Chromatin organisation > nucleosome remodeling > SWI/SNF chromatin remodeling complexes > BAF-type modules

Genes assigned to this bin (2):
- PGR004G0123
- PGR031G2414
